Hexose metabolism in Bisgaardia hudsonensis

Class: Carbohydrate metabolism. Proteins placed by automatic annotation (unreviewed entries).

Member: aldose 1-epimerase (EC 5.1.3.3). Genes: EV697_101375 (A0A4R2N2Y6)
  alpha-D-glucose = beta-D-glucose [RHEA:10264]
